Pathway: Peroxisome - Thermococcus guaymasensis
KEGG pathway tgy04146
Organism: Thermococcus guaymasensis (Prokaryotes > Archaea > Methanobacteriota > Thermococcus)
The steps and any description are KEGG's general ones. This genome's genes are matched to them by orthology.
Class: Cellular Processes > Transport and catabolism

Peroxisomes are essential organelles that play a key role in redox signalling and lipid homeostasis. They contribute to many crucial metabolic processes such as fatty acid oxidation, biosynthesis of ether lipids and free radical detoxification. The biogenesis of peroxisomes starts with the early peroxins PEX3, PEX16 and PEX19 and proceeds via several steps. The import of membrane proteins into peroxisomes needs PEX19 for recognition, targeting and insertion via docking at PEX3. Matrix proteins in the cytosol are recognized by peroxisomal targeting signals (PTS) and transported to the docking complex at the peroxisomal membrane. Peroxisomes' deficiencies lead to severe and often fatal inherited peroxisomal disorders (PD). PDs are usually classified in two groups. The first group is disorders of peroxisome biogenesis which include Zellweger syndrome, and the second group is single peroxisomal enzyme deficiencies.

## Genes
- X802_09195: alkylglycerone-phosphate synthase [K00803; EC 2.5.1.26]
- X802_01555: mevalonate kinase [K00869; EC 2.7.1.36]
